[NiFe] hydrogenase maturation in Haliscomenobacter hydrossis DSM 1100

Class: Protein modification. Proteins placed by automatic annotation (unreviewed entries).

Member. Genes: Halhy_4349 (F4KPU3)
  C-terminal L-cysteinyl-[HypE protein] + carbamoyl phosphate + ATP + H2O = C-terminal S-carboxamide-L-cysteinyl-[HypE protein] + AMP + phosphate + diphosphate + H(+) [RHEA:55636]
